Phenylalanine, tyrosine and tryptophan biosynthesis - Corynebacterium auris
KEGG pathway caui00400
Organism: Corynebacterium auris (Prokaryotes > Bacteria > Actinomycetota > Corynebacterium)
Projected from a reference pathway through KEGG orthologs, so not all of it need apply to this organism.
Class: Metabolism > Amino acid metabolism

Tryptophan biosynthesis, chorismate => tryptophan (module M00023, complete in this genome):
1) Chorismate => Anthranilate. Chorismate + Ammonia <=> Anthranilate + Pyruvate + H2O (R00985, EC 4.1.3.27). Catalysed by anthranilate synthase component I: trpE (CAURIS_11300); anthranilate synthase component II: trpG (CAURIS_11305). Alternatively: Chorismate + L-Glutamine <=> Anthranilate + Pyruvate + L-Glutamate (R00986, EC 4.1.3.27). Catalysed by anthranilate synthase component I: trpE; anthranilate synthase component II: trpG.
2) Anthranilate <=> N-(5-Phospho-D-ribosyl)anthranilate. N-(5-Phospho-D-ribosyl)anthranilate + Diphosphate <=> Anthranilate + 5-Phospho-alpha-D-ribose 1-diphosphate (R01073, EC 2.4.2.18). Catalysed by anthranilate phosphoribosyltransferase: trpGD (CAURIS_11310).
3) N-(5-Phospho-D-ribosyl)anthranilate <=> 1-(2-Carboxyphenylamino)-1-deoxy-D-ribulose 5-phosphate (R03509, EC 5.3.1.24). Catalysed by indole-3-glycerol phosphate synthase / phosphoribosylanthranilate isomerase: trpC2 (CAURIS_11315); phosphoribosyl isomerase A: hisA (CAURIS_07310).
4) 1-(2-Carboxyphenylamino)-1-deoxy-D-ribulose 5-phosphate <=> Indoleglycerol phosphate. 1-(2-Carboxyphenylamino)-1-deoxy-D-ribulose 5-phosphate <=> Indoleglycerol phosphate + CO2 + H2O (R03508, EC 4.1.1.48). Catalysed by indole-3-glycerol phosphate synthase: trpC1 (CAURIS_07285); indole-3-glycerol phosphate synthase / phosphoribosylanthranilate isomerase: trpC2.
5) Indoleglycerol phosphate <=> L-Tryptophan. L-Serine + Indoleglycerol phosphate <=> L-Tryptophan + D-Glyceraldehyde 3-phosphate + H2O (R02722, EC 4.2.1.20). Catalysed by tryptophan synthase alpha chain: trpA (CAURIS_11325); tryptophan synthase beta chain: trpB (CAURIS_11320).

Shikimate pathway, phosphoenolpyruvate + erythrose-4P => chorismate (module M00022, partly present):
1) Phosphoenolpyruvate + D-Erythrose 4-phosphate => 2-Dehydro-3-deoxy-D-arabino-heptonate 7-phosphate. Phosphoenolpyruvate + D-Erythrose 4-phosphate + H2O <=> 2-Dehydro-3-deoxy-D-arabino-heptonate 7-phosphate + Orthophosphate (R01826, EC 2.5.1.54). Catalysed by 3-deoxy-7-phosphoheptulonate synthase: aroG (CAURIS_07605).
2) 2-Dehydro-3-deoxy-D-arabino-heptonate 7-phosphate => 3-Dehydroquinate. 2-Dehydro-3-deoxy-D-arabino-heptonate 7-phosphate <=> 3-Dehydroquinate + Orthophosphate (R03083, EC 4.2.3.4). Catalysed by 3-dehydroquinate synthase: aroB (CAURIS_06265).
3) 3-Dehydroquinate <=> 3-Dehydroshikimate. 3-Dehydroquinate <=> 3-Dehydroshikimate + H2O (R03084, EC 4.2.1.10). Catalysed by 3-dehydroquinate dehydratase II: aroQ (CAURIS_06260).
4) 3-Dehydroshikimate <=> Shikimate. Reaction R02413. No gene is listed for this step.
5) Shikimate => Shikimate 3-phosphate. ATP + Shikimate <=> ADP + Shikimate 3-phosphate (R02412, EC 2.7.1.71). Catalysed by shikimate kinase: aroK (CAURIS_06270).
6) Shikimate 3-phosphate <=> 5-O-(1-Carboxyvinyl)-3-phosphoshikimate. Phosphoenolpyruvate + Shikimate 3-phosphate <=> Orthophosphate + 5-O-(1-Carboxyvinyl)-3-phosphoshikimate (R03460, EC 2.5.1.19). Catalysed by 3-phosphoshikimate 1-carboxyvinyltransferase: aroA (CAURIS_02880).
7) 5-O-(1-Carboxyvinyl)-3-phosphoshikimate => Chorismate. 5-O-(1-Carboxyvinyl)-3-phosphoshikimate <=> Chorismate + Orthophosphate (R01714, EC 4.2.3.5). Catalysed by chorismate synthase: aroC (CAURIS_06275).

Phenylalanine biosynthesis, chorismate => phenylpyruvate => phenylalanine (module M00024, partly present):
1) Chorismate <=> Prephenate (R01715, EC 5.4.99.5). Catalysed by chorismate mutase: CAURIS_03430.
2) Prephenate => Phenylpyruvate. Prephenate <=> Phenylpyruvate + H2O + CO2 (R01373, EC 4.2.1.51). Catalysed by prephenate dehydratase: pheA (CAURIS_10630).
3) Phenylpyruvate <=> L-Phenylalanine. L-Phenylalanine + 2-Oxoglutarate <=> Phenylpyruvate + L-Glutamate (R00694, EC 2.6.1.9). Catalysed by histidinol-phosphate aminotransferase: hisC (CAURIS_07330), pat (CAURIS_03860).

Tyrosine biosynthesis, chorismate => HPP => tyrosine (module M00025, partly present):
1) Chorismate <=> Prephenate. Reaction R01715 (CAURIS_03430), as in step 1 of module M00024.
2) Prephenate <=> 3-(4-Hydroxyphenyl)pyruvate. Prephenate + NAD+ <=> 3-(4-Hydroxyphenyl)pyruvate + CO2 + NADH + H+ (R01728, EC 1.3.1.12). Catalysed by prephenate dehydrogenase: CAURIS_00700.
3) 3-(4-Hydroxyphenyl)pyruvate <=> L-Tyrosine. L-Tyrosine + 2-Oxoglutarate <=> 3-(4-Hydroxyphenyl)pyruvate + L-Glutamate (R00734, EC 2.6.1.9). Catalysed by histidinol-phosphate aminotransferase: hisC, pat.

Further reactions:
- L-Arogenate => L-Phenylalanine. L-Arogenate <=> L-Phenylalanine + H2O + CO2 (R00691, EC 4.2.1.51). Catalysed by prephenate dehydratase: pheA.
- Indoleglycerol phosphate <=> Indole. Indoleglycerol phosphate <=> Indole + D-Glyceraldehyde 3-phosphate (R02340, EC 4.2.1.20). Catalysed by tryptophan synthase alpha chain: trpA; tryptophan synthase beta chain: trpB.
- Indole => L-Tryptophan. L-Serine + Indole <=> L-Tryptophan + H2O (R00674, EC 4.2.1.20). Catalysed by tryptophan synthase alpha chain: trpA; tryptophan synthase beta chain: trpB.

Compounds on the reference map, across all species:
Phosphoenolpyruvate; L-Tryptophan; L-Phenylalanine; L-Tyrosine; Anthranilate; 5-Phospho-alpha-D-ribose 1-diphosphate; Phenylpyruvate; 3,4-Dihydroxybenzoate; Chorismate; Prephenate; D-Erythrose 4-phosphate; Quinate; D-Fructose 1,6-bisphosphate; L-Aspartate 4-semialdehyde; Indole; Shikimate; 3-Hydroxybenzoate; L-Arogenate; 3-Dehydroquinate; D-Fructose 1-phosphate; 3-(4-Hydroxyphenyl)pyruvate; 5-O-(1-Carboxyvinyl)-3-phosphoshikimate; 1-(2-Carboxyphenylamino)-1-deoxy-D-ribulose 5-phosphate; 3-Dehydroshikimate; Shikimate 3-phosphate; Indoleglycerol phosphate; N-(5-Phospho-D-ribosyl)anthranilate; 2-Dehydro-3-deoxy-D-arabino-heptonate 7-phosphate; 6-Deoxy-5-ketofructose 1-phosphate; 2-Amino-3,7-dideoxy-D-threo-hept-6-ulosonic acid; L-Homophenylalanine; 2-Oxo-4-phenylbutyric acid; 2-Benzylmalic acid; 3-Benzylmalic acid; (4R,5R)-4,5-Dihydroxycyclohexa-1(6),2-diene-1-carboxylate

Modules complete in this genome:
- Tryptophan biosynthesis, chorismate => tryptophan (M00023)

Related pathways:
- Glycolysis / Gluconeogenesis; Pentose phosphate pathway; Ubiquinone and other terpenoid-quinone biosynthesis; Tyrosine metabolism; Phenylalanine metabolism; Benzoate degradation; Tryptophan metabolism; Carbon fixation by Calvin cycle; Folate biosynthesis; Biosynthesis of siderophore group nonribosomal peptides
